(S)-3-hydroxy-3-methylglutaryl-CoA degradation in Lasallia pustulata

Class: Metabolic intermediate metabolism. Proteins placed by automatic annotation (unreviewed entries).

Sub-pathway: acetoacetate from (S)-3-hydroxy-3-methylglutaryl-CoA
Step 1 of 1: hydroxymethylglutaryl-CoA lyase (EC 4.1.3.4). Genes: A0A1W5D2F9
  (3S)-3-hydroxy-3-methylglutaryl-CoA = acetoacetate + acetyl-CoA [RHEA:24404]
